L-threonine biosynthesis in Streptomyces tsukubensis NRRL18488

Class: Amino-acid biosynthesis. Proteins placed by automatic annotation (unreviewed entries).

Sub-pathway: L-threonine from L-aspartate
Step 1 of 5: aspartate kinase (EC 2.7.2.4). Genes: STSU_016000 (I2N355)
  L-aspartate + ATP = 4-phospho-L-aspartate + ADP [RHEA:23776]
Step 2 of 5: aspartate-semialdehyde dehydrogenase (EC 1.2.1.11). Genes: asd (STSU_024295, I2MYA2)
  L-aspartate 4-semialdehyde + phosphate + NADP(+) = 4-phospho-L-aspartate + NADPH + H(+) [RHEA:24284]
Step 3 of 5: homoserine dehydrogenase (EC 1.1.1.3). Genes: STSU_010295 (A0A7G3UMI9)
  L-homoserine + NAD(+) = L-aspartate 4-semialdehyde + NADH + H(+) [RHEA:15757]
  L-homoserine + NADP(+) = L-aspartate 4-semialdehyde + NADPH + H(+) [RHEA:15761]
Step 4 of 5: homoserine kinase (EC 2.7.1.39). Genes: thrB (STSU_010285, I2N677)
  L-homoserine + ATP = O-phospho-L-homoserine + ADP + H(+) [RHEA:13985]
Step 5 of 5: threonine synthase (EC 4.2.3.1). Genes: STSU_010290 (I2N678)
  O-phospho-L-homoserine + H2O = L-threonine + phosphate [RHEA:10840]
